MapMan bin: Chromatin organisation > nucleosome remodeling > ISWI chromatin remodeling complexes > ISWI-CDM complex > component DDP
Species: Spirodela polyrhiza
Database: MapMan bin assignment (PLAZA 5.0)
Identifier: 12.4.2.2.1
Parent bin: Chromatin organisation > nucleosome remodeling > ISWI chromatin remodeling complexes > ISWI-CDM complex

Genes assigned to this bin (2):
- Spipo7G0033000
- Spipo22G0005800
